Organism: Rosa chinensis. Proteins placed by automatic annotation (unreviewed entries).

Sub-pathway: CTP from UDP
Step 2 of 2: CTP synthase (glutamine hydrolyzing) (EC 6.3.4.2). Genes: RchiOBHm_Chr7g0241901 (A0A2P6PIC4), RchiOBHm_Chr5g0022491 (A0A2P6Q7T9), RchiOBHm_Chr5g0022521 (A0A2P6Q7U0)
  UTP + L-glutamine + ATP + H2O = CTP + L-glutamate + ADP + phosphate + 2 H(+) [RHEA:26426]

Not placed at a step:
Other members. Genes: RchiOBHm_Chr3g0471731 (A0A2P6RBE6), RchiOBHm_Chr2g0120171 (A0A2P6RS74)

Pathway: CTP biosynthesis via de novo pathway (pyrimidine metabolism) in Rosa chinensis.
